Transport, Outer Membrane Porin in Sporomusa sphaeroides DSM 2875
Subsystem of EMBL GEMs Sporomusa sphaeroides DSM 2875, a genome-scale metabolic model of Sporomusa sphaeroides DSM 2875. It holds 92 reactions and 1 gene.
The model file names no subsystems; reactions are grouped by the subsystem or pathway that their identifiers have in BiGG, VMH, KEGG or MetaCyc, so a group may be only a fragment of its pathway.

- 2',3'-Cyclic AMP [extracellular space] ⇌ 2',3'-Cyclic AMP [periplasm]. 23cAMP transport via diffusion (extracellular to periplasm), no gene assigned.
- 2',3'-Cyclic CMP [extracellular space] ⇌ 2',3'-Cyclic CMP [periplasm]. 23cCMP transport via diffusion (extracellular to periplasm), no gene assigned.
- 2',3'-Cyclic GMP [extracellular space] ⇌ 2',3'-Cyclic GMP [periplasm]. 23cGMP transport via diffusion (extracellular to periplasm), no gene assigned.
- 2',3'-Cyclic UMP [extracellular space] ⇌ 2',3'-Cyclic UMP [periplasm]. 23cUMP transport via diffusion (extracellular to periplasm), no gene assigned.
- 3 Hydroxyphenylacetic acid [extracellular space] ⇌ 3 Hydroxyphenylacetic acid [periplasm]. 3 hydroxyphenylacetic acid transport via diffusion extracellular to periplasm, no gene assigned.
- L-alanine-D-glutamate-meso-2,6-diaminoheptanedioate [extracellular space] ⇌ L-alanine-D-glutamate-meso-2,6-diaminoheptanedioate [periplasm]. LalaDgluMdap (tripeptide) transport via diffusion (extracellular to periplasm), no gene assigned.
- 4-Hydroxy-benzyl alcohol [extracellular space] ⇌ 4-Hydroxy-benzyl alcohol [periplasm]. 4-hydroxy-benzyl alcohol transport via diffusion (extracellular to periplasm), encoded by SPSPH_RS05930.
- L-alanine-D-glutamate-meso-2,6-diaminoheptanedioate-D-alanine [extracellular space] ⇌ L-alanine-D-glutamate-meso-2,6-diaminoheptanedioate-D-alanine [periplasm]. LalaDgluMdapDala (pentapeptide) transport via diffusion (extracellular to periplasm), no gene assigned.
- Acetoacetate [extracellular space] ⇌ Acetoacetate [periplasm]. Acetoacetate transport via diffusion (extracellular to periplasm), no gene assigned.
- Acetate [extracellular space] ⇌ Acetate [periplasm]. Acetate transport via diffusion (extracellular to periplasm), encoded by SPSPH_RS05930.
- Adenine [extracellular space] ⇌ Adenine [periplasm]. Adenine transport via diffusion (extracellular to periplasm), no gene assigned.
- N-Acetyl-D-glucosamine(anhydrous)N-Acetylmuramic acid [extracellular space] ⇌ N-Acetyl-D-glucosamine(anhydrous)N-Acetylmuramic acid [periplasm]. GlcNAc-anhMurNAc transport via diffusion (extracellular to periplasm), no gene assigned.
- L-Arginine [extracellular space] ⇌ L-Arginine [periplasm]. L-arginine transport via diffusion (extracellular to periplasm), no gene assigned.
- Arsenite [extracellular space] ⇌ Arsenite [periplasm]. Arsenite transport via diffusion (extracellular to periplasm), no gene assigned.
- L-Aspartate [extracellular space] ⇌ L-Aspartate [periplasm]. L-aspartate transport via diffusion (extracellular to periplasm), no gene assigned.
- Butanesulfonate [extracellular space] ⇌ Butanesulfonate [periplasm]. Butanesulfonate transport via diffusion (extracellular to periplasm), encoded by SPSPH_RS05930.
- Butyrate (n-C4:0) [extracellular space] ⇌ Butyrate (n-C4:0) [periplasm]. Butyrate transport via diffusion (extracellular to periplasm), encoded by SPSPH_RS05930.
- Calcium [extracellular space] ⇌ Calcium [periplasm]. Calcium (Ca+2) transport via diffusion (extracellular to periplasm) (EC 3.6.3.8), encoded by SPSPH_RS05930.
- Cadmium [extracellular space] ⇌ Cadmium [periplasm]. Cadmium (Cd+2) transport via diffusion (extracellular to periplasm), encoded by SPSPH_RS05930.
- Cys-Gly [extracellular space] ⇌ Cys-Gly [periplasm]. L-Cysteinylglycine transport via diffusion (extracellular to periplasm), no gene assigned.
- Choline [extracellular space] ⇌ Choline [periplasm]. Choline transport via diffusion (extracellular to periplasm), no gene assigned.
- N,N'-diacetylchitobiose [extracellular space] ⇌ N,N'-diacetylchitobiose [periplasm]. Chitobiose transport via diffusion (extracellular to periplasm), no gene assigned.
- Chloride [extracellular space] ⇌ Chloride [periplasm]. Chloride (Cl-1) transport via diffusion (extracellular to periplasm), encoded by SPSPH_RS05930.
- CO2 [extracellular space] ⇌ CO2 [periplasm]. CO2 transport via diffusion (extracellular to periplasm), encoded by SPSPH_RS05930.
- Co2+ [extracellular space] ⇌ Co2+ [periplasm]. Cobalt (Co+2) transport via diffusion (extracellular to periplasm), encoded by SPSPH_RS05930.
- L-Carnitine [extracellular space] ⇌ L-Carnitine [periplasm]. L-carnitine transport via diffusion (extracellular to periplasm), no gene assigned.
- Cytosine [extracellular space] ⇌ Cytosine [periplasm]. Cytosine transport via diffusion (extracellular to periplasm), no gene assigned.
- Cu2+ [extracellular space] ⇌ Cu2+ [periplasm]. Copper (Cu+2) transport via diffusion (extracellular to periplasm), encoded by SPSPH_RS05930.
- 2-Dehydro-3-deoxy-D-gluconate [extracellular space] ⇌ 2-Dehydro-3-deoxy-D-gluconate [periplasm]. 2-dehydro-3-deoxy-D-gluconate transport via diffusion (extracellular to periplasm), no gene assigned.
- D-Lactate [extracellular space] ⇌ D-Lactate [periplasm]. D-lactate transport via diffusion (extracellular to periplasm), no gene assigned.
- Ethanesulfonate [extracellular space] ⇌ Ethanesulfonate [periplasm]. Ethanesulfonate transport via diffusion (extracellular to periplasm), encoded by SPSPH_RS05930.
- Ethanol [extracellular space] ⇌ Ethanol [periplasm]. Ethanol transport via diffusion (extracellular to periplasm), encoded by SPSPH_RS05930.
- Fe2+ [extracellular space] ⇌ Fe2+ [periplasm]. Iron (II) transport via diffusion (extracellular to periplasm), encoded by SPSPH_RS05930.
- Fe3+ [extracellular space] ⇌ Fe3+ [periplasm]. Iron (III) transport via diffusion (extracellular to periplasm), encoded by SPSPH_RS05930.
- Formate [extracellular space] ⇌ Formate [periplasm]. Formate transport via diffusion (extracellular to periplasm), encoded by SPSPH_RS05930.
- Sn-Glycero-3-phosphoethanolamine [extracellular space] ⇌ Sn-Glycero-3-phosphoethanolamine [periplasm]. Glycero-3-phosphoethanolamine transport via diffusion (extracellular to periplasm), no gene assigned.
- D-Galactonate [extracellular space] ⇌ D-Galactonate [periplasm]. D-galactonate transport via diffusion (extracellular to periplasm), no gene assigned.
- D-Galacturonate [extracellular space] ⇌ D-Galacturonate [periplasm]. D-galacturonate transport via diffusion (extracellular to periplasm), encoded by SPSPH_RS05930.
- Gamma-butyrobetaine [extracellular space] ⇌ Gamma-butyrobetaine [periplasm]. Gamma-butyrobetaine transport via diffusion (extracellular to periplasm), no gene assigned.
- D-Glucuronate [extracellular space] ⇌ D-Glucuronate [periplasm]. D-glucuronat transport via diffusion (extracellular to periplasm), encoded by SPSPH_RS05930.
- L-Glutamine [extracellular space] ⇌ L-Glutamine [periplasm]. L-glutamine transport via diffusion (extracellular to periplasm), no gene assigned.
- Glycerol [extracellular space] ⇌ Glycerol [periplasm]. Glycerol transport via diffusion (extracellular to periplasm), encoded by SPSPH_RS05930.
- Guanosine [extracellular space] ⇌ Guanosine [periplasm]. Guanosine transport via diffusion (extracellular to periplasm), no gene assigned.
- H2O [extracellular space] ⇌ H2O [periplasm]. H2O transport via diffusion (extracellular to periplasm), encoded by SPSPH_RS05930 (can also be spontaneous).
- Hydrogen sulfide [extracellular space] ⇌ Hydrogen sulfide [periplasm]. H2s transport via diffusion (extracellular to periplasm), no gene assigned.
- H2 [extracellular space] ⇌ H2 [periplasm]. Hydrogen transport via diffusion (extracellular to periplasm), encoded by SPSPH_RS05930.
- 3-hydroxycinnamic acid [extracellular space] ⇌ 3-hydroxycinnamic acid [periplasm]. 3-hydroxycinnamic acid transport via diffusion (extracellular to periplasm), no gene assigned.
- Hg2+ [extracellular space] ⇌ Hg2+ [periplasm]. Mercury (Hg+2) transport via diffusion (extracellular to periplasm), no gene assigned.
- 3-(3-hydroxy-phenyl)propionate [extracellular space] ⇌ 3-(3-hydroxy-phenyl)propionate [periplasm]. 3-(3-hydroxyphenyl)propionate transport via diffusion (extracellular to periplasm), no gene assigned.
- H+ [extracellular space] ⇌ H+ [periplasm]. Proton transport via diffusion (extracellular to periplasm), encoded by SPSPH_RS05930.
- Hypoxanthine [extracellular space] ⇌ Hypoxanthine [periplasm]. Hypoxanthine transport via diffusion (extracellular to periplasm), encoded by SPSPH_RS05930.
- L-Isoleucine [extracellular space] ⇌ L-Isoleucine [periplasm]. L-isoleucine transport via diffusion (extracellular to periplasm), encoded by SPSPH_RS05930.
- Indole [extracellular space] ⇌ Indole [periplasm]. Indole transport via diffusion (extracellular to periplasm), no gene assigned.
- Isethionic acid [extracellular space] ⇌ Isethionic acid [periplasm]. Isethionate transport via diffusion (extracellular to periplasm), encoded by SPSPH_RS05930.
- Potassium [extracellular space] ⇌ Potassium [periplasm]. Potassium transport via diffusion (extracellular to periplasm), encoded by SPSPH_RS05930.
- L-Leucine [extracellular space] ⇌ L-Leucine [periplasm]. L-leucine transport via diffusion (extracellular to periplasm), encoded by SPSPH_RS05930.
- L-Lactate [extracellular space] ⇌ L-Lactate [periplasm]. L-lactate transport via diffusion (extracellular to periplasm), no gene assigned.
- L-Lysine [extracellular space] ⇌ L-Lysine [periplasm]. L-lysine transport via diffusion (extracellular to periplasm), encoded by SPSPH_RS05930.
- D-Malate [extracellular space] ⇌ D-Malate [periplasm]. D-Malate transport via diffusion (extracellular to periplasm), no gene assigned.
- Melibiose [extracellular space] ⇌ Melibiose [periplasm]. Melibiose transport via diffusion (extracellular to periplasm), no gene assigned.
- Methanol [extracellular space] ⇌ Methanol [periplasm]. Methanol transport via diffusion (extracellular to periplasm), encoded by SPSPH_RS05930.
- Magnesium [extracellular space] ⇌ Magnesium [periplasm]. Magnesium (Mg+2) transport via diffusion (extracellular to periplasm), encoded by SPSPH_RS05930.
- Mn2+ [extracellular space] ⇌ Mn2+ [periplasm]. Manganese (Mn+2) transport via diffusion (extracellular to periplasm), encoded by SPSPH_RS05930.
- Molybdate [extracellular space] ⇌ Molybdate [periplasm]. Molybdate transport via diffusion (extracellular to periplasm), encoded by SPSPH_RS05930.
- Methanesulfonate [extracellular space] ⇌ Methanesulfonate [periplasm]. Methanesulfonate transport via diffusion (extracellular to periplasm), encoded by SPSPH_RS05930.
- Nitrous oxide [extracellular space] ⇌ Nitrous oxide [periplasm]. Nitrious oxide transport via diffusion (extracellular to periplasm), no gene assigned.
- Sodium [extracellular space] ⇌ Sodium [periplasm]. Sodium transport via diffusion (extracellular to periplasm), encoded by SPSPH_RS05930.
- Ammonium [extracellular space] ⇌ Ammonium [periplasm]. Ammonia transport via diffusion (extracellular to periplasm), encoded by SPSPH_RS05930 (can also be spontaneous).
- Nickel [extracellular space] ⇌ Nickel [periplasm]. Nickel transport via diffusion (extracellular to periplasm), encoded by SPSPH_RS05930.
- Nitrite [extracellular space] ⇌ Nitrite [periplasm]. Nitrite transport via diffusion (extracellular to periplasm), encoded by SPSPH_RS05930.
- Nitrate [extracellular space] ⇌ Nitrate [periplasm]. Nitrate transport via diffusion (extracellular to periplasm), encoded by SPSPH_RS05930.
- Oxaloacetate [extracellular space] ⇌ Oxaloacetate [periplasm]. Oxaloacetate transport via diffusion extracellular to periplasm (EC 5.3.2.2), no gene assigned.
- Orotate [extracellular space] ⇌ Orotate [periplasm]. Orotate transport via diffusion (extracellular to periplasm), no gene assigned.
- L-Phenylalanine [extracellular space] ⇌ L-Phenylalanine [periplasm]. L-phenylalanine transport via diffusion (extracellular to periplasm), no gene assigned.
- Phosphate [extracellular space] ⇌ Phosphate [periplasm]. Phosphate transport via diffusion (extracellular to periplasm), encoded by SPSPH_RS05930.
- Propionate (n-C3:0) [extracellular space] ⇌ Propionate (n-C3:0) [periplasm]. Propionate transport via diffusion, encoded by SPSPH_RS05930.
- L-Prolinylglycine [extracellular space] ⇌ L-Prolinylglycine [periplasm]. L-Prolinylglycine transport via diffusion (extracellular to periplasm), no gene assigned.
- L-Proline [extracellular space] ⇌ L-Proline [periplasm]. L-proline transport via diffusion (extracellular to periplasm), no gene assigned.
- Putrescine [extracellular space] ⇌ Putrescine [periplasm]. Putrescine transport via diffusion (extracellular to periplasm), no gene assigned.
- Pyruvate [extracellular space] ⇌ Pyruvate [periplasm]. Pyruvate transport via diffusion (extracellular to periplasm), encoded by SPSPH_RS05930.
- Shikimate [extracellular space] ⇌ Shikimate [periplasm]. Shikimate transport via diffusion (extracellular to periplasm), no gene assigned.
- Sulfite [extracellular space] ⇌ Sulfite [periplasm]. Sulfite transport via diffusion (extracellular to periplasm), encoded by SPSPH_RS05930.
- Sulfate [extracellular space] ⇌ Sulfate [periplasm]. Sulfate transport via diffusion (extracellular to periplasm), encoded by SPSPH_RS05930.
- Spermidine [extracellular space] ⇌ Spermidine [periplasm]. Spermidine transport via diffusion (extracellular to periplasm), no gene assigned.
- Sulfoacetate [extracellular space] ⇌ Sulfoacetate [periplasm]. Sulfoaceate transport via diffusion (extracellular to periplasm), encoded by SPSPH_RS05930.
- L-tartrate [extracellular space] ⇌ L-tartrate [periplasm]. Tartrate transport via diffusion (extracellular to periplasm), no gene assigned.
- Taurine [extracellular space] ⇌ Taurine [periplasm]. Taurine transport via diffusion (extracellular to periplasm), encoded by SPSPH_RS05930.
- L-Tryptophan [extracellular space] ⇌ L-Tryptophan [periplasm]. L-tryptophan transport via diffusion (extracellular to periplasm), no gene assigned.
- Thiosulfate [extracellular space] ⇌ Thiosulfate [periplasm]. Thiosulfate transport via diffusion (extracellular to periplasm), encoded by SPSPH_RS05930.
- Uracil [extracellular space] ⇌ Uracil [periplasm]. Uracil transport via diffusion (extracellular to periplasm), no gene assigned.
- L-Valine [extracellular space] ⇌ L-Valine [periplasm]. L-valine transport via diffusion (extracellular to periplasm), encoded by SPSPH_RS05930.
- Zinc [extracellular space] ⇌ Zinc [periplasm]. Zinc (Zn+2) transport via diffusion (extracellular to periplasm), encoded by SPSPH_RS05930.